Organism: Thermotoga maritima MSB8, genome GCF_000008545.1 (Thermotogota); 3 of 4 orthologous groups of one pathway present.

- ProB, Glutamate 5-kinase (COG0263; EC 2.7.2.11): TM_RS01510 (WP_004083012.1, 351 aa)
- ProA, Gamma-glutamyl phosphate reductase (COG0014; EC 1.2.1.41): TM_RS01505 (WP_004083010.1, 415 aa)
- ProC, Pyrroline-5-carboxylate reductase (COG0345; EC 1.5.1.2): TM_RS02975 (WP_004081281.1, 255 aa)
Not found in this genome: OCDMu (COG2423)

Pathway or system: Proline biosynthesis.
